Organism: Leptospira hartskeerlii. Proteins placed by automatic annotation (unreviewed entries).

Sub-pathway: D-alanine from L-alanine
Step 1 of 1: alanine racemase (EC 5.1.1.1). Genes: alr (CH357_13800, A0A2M9XAU5)
  L-alanine = D-alanine [RHEA:20249]

Pathway: D-alanine biosynthesis (amino-acid biosynthesis) in Leptospira hartskeerlii.
